Ribosome - Candidatus Erwinia haradaeae
KEGG pathway ehd03010
Organism: Candidatus Erwinia haradaeae (Prokaryotes > Bacteria > Enterobacteria > Erwinia)
Projected from a reference pathway through KEGG orthologs, so not all of it need apply to this organism.
Class: Genetic Information Processing > Translation

Genes:
* rrs (ERCIPSTX3056_645): 16S ribosomal RNA [K01977]
* rrl (ERCIPSTX3056_642): 23S ribosomal RNA [K01980]
* rrf (ERCIPSTX3056_641): 5S ribosomal RNA [K01985]
* rpsA (ERCIPSTX3056_662): 30S ribosomal protein S1 [K02945]
* rpsB (ERCIPSTX3056_185): 30S ribosomal protein S2, partial [K02967]
* rpsC (ERCIPSTX3056_259): 30S ribosomal protein S3 [K02982]
* rpsD (ERCIPSTX3056_277): 30S ribosomal protein S4 [K02986]
* rpsE (ERCIPSTX3056_270): 30S ribosomal protein S5 [K02988]
* rpsF (ERCIPSTX3056_490): 30S ribosomal protein S6 [K02990]
* rpsG (ERCIPSTX3056_249): 30S ribosomal protein S7, partial [K02992]
* rpsH (ERCIPSTX3056_267): 30S ribosomal protein S8 [K02994]
* rpsI (ERCIPSTX3056_141): 30S ribosomal protein S9 [K02996]
* rpsJ (ERCIPSTX3056_252): 30S ribosomal protein S10 [K02946]
* rpsK (ERCIPSTX3056_276): 30S ribosomal protein S11 [K02948]
* rpsL (ERCIPSTX3056_248): 30S ribosomal protein S12 [K02950]
* rpsM (ERCIPSTX3056_275): 30S ribosomal protein S13 [K02952]
* rpsN (ERCIPSTX3056_266): 30S ribosomal protein S14 [K02954]
* rpsO (ERCIPSTX3056_514): 30S ribosomal protein S15 [K02956]
* rpsP (ERCIPSTX3056_010): 30S ribosomal protein S16 [K02959]
* rpsQ (ERCIPSTX3056_262): 30S ribosomal protein S17 [K02961]
* rpsR (ERCIPSTX3056_488): 30S ribosomal protein S18 [K02963]
* rpsS (ERCIPSTX3056_257): 30S ribosomal protein S19 [K02965]
* rpsT (ERCIPSTX3056_465): 30S ribosomal protein S20 [K02968]
* rpsU (ERCIPSTX3056_301): 30S ribosomal protein S21 [K02970]
* rplA (ERCIPSTX3056_421): 50S ribosomal protein L1 [K02863]
* rplB (ERCIPSTX3056_256): 50S ribosomal protein L2 [K02886]
* rplC (ERCIPSTX3056_253): 50S ribosomal protein L3 [K02906]
* rplD (ERCIPSTX3056_254): 50S ribosomal protein L4 [K02926]
* rplE (ERCIPSTX3056_265): 50S ribosomal protein L5 [K02931]
* rplF (ERCIPSTX3056_268): 50S ribosomal protein L6 [K02933]
* rplI (ERCIPSTX3056_487): 50S ribosomal protein L9 [K02939]
* rplJ (ERCIPSTX3056_422): 50S ribosomal protein L10 [K02864]
* rplK (ERCIPSTX3056_420): 50S ribosomal protein L11 [K02867]
* rplL (ERCIPSTX3056_423): 50S ribosomal protein L7/L12 [K02935]
* rplM (ERCIPSTX3056_142): 50S ribosomal protein L13 [K02871]
* rplN (ERCIPSTX3056_263): 50S ribosomal protein L14 [K02874]
* rplO (ERCIPSTX3056_272): 50S ribosomal protein L15 [K02876]
* rplP (ERCIPSTX3056_260): 50S ribosomal protein L16 [K02878]
* rplQ (ERCIPSTX3056_279): 50S ribosomal protein L17 [K02879]
* rplR (ERCIPSTX3056_269): 50S ribosomal protein L18 [K02881]
* rplS (ERCIPSTX3056_007): 50S ribosomal protein L19 [K02884]
* rplT (ERCIPSTX3056_120): 50S ribosomal protein L20 [K02887]
* rplU (ERCIPSTX3056_157): 50S ribosomal protein L21 [K02888]
* rplV (ERCIPSTX3056_258): 50S ribosomal protein L22 [K02890]
* rplW (ERCIPSTX3056_255): 50S ribosomal protein L23 [K02892]
* rplX (ERCIPSTX3056_264): 50S ribosomal protein L24 [K02895]
* rplY (ERCIPSTX3056_447): 50S ribosomal protein L25 [K02897]
* rpmA (ERCIPSTX3056_158): 50S ribosomal protein L27 [K02899]
* rpmB (ERCIPSTX3056_576): 50S ribosomal protein L28 [K02902]
* rpmC (ERCIPSTX3056_261): 50S ribosomal protein L29 [K02904]
* rpmD (ERCIPSTX3056_271): 50S ribosomal protein L30 [K02907]
* rpmE (ERCIPSTX3056_590): 50S ribosomal protein L31 [K02909]
* rpmF (ERCIPSTX3056_505): 50S ribosomal protein L32 [K02911]
* rpmG (ERCIPSTX3056_575): 50S ribosomal protein L33 [K02913]
* rpmH (ERCIPSTX3056_081): 50S ribosomal protein L34 [K02914]
* rpmI (ERCIPSTX3056_119): 50S ribosomal protein L35 [K02916]
* rpmJ (ERCIPSTX3056_274): 50S ribosomal protein L36 [K02919]
